# Citrate cycle (TCA cycle) - Streptococcus tangpeifui
KEGG pathway stag00020
Organism: Streptococcus tangpeifui (Prokaryotes > Bacteria > Bacilli > Streptococcus)
Genes are placed on KEGG's reference pathway by orthology. The organism may not use every step.
Only part of this genome's gene assignments is listed here.
Class: Metabolism > Carbohydrate metabolism

## Reactions
- Isocitrate <=> Oxalosuccinate. Isocitrate + NADP+ <=> Oxalosuccinate + NADPH + H+ (R01899, EC 1.1.1.42). Catalysed by isocitrate dehydrogenase: icd (ACFSN5_02295).
- Oxalosuccinate <=> 2-Oxoglutarate. Oxalosuccinate <=> 2-Oxoglutarate + CO2 (R00268, EC 1.1.1.42). Catalysed by isocitrate dehydrogenase: icd.
- Enzyme N6-(dihydrolipoyl)lysine <=> Enzyme N6-(lipoyl)lysine. Enzyme N6-(dihydrolipoyl)lysine + NAD+ <=> Enzyme N6-(lipoyl)lysine + NADH + H+ (R07618, EC 1.8.1.4). Catalysed by dihydrolipoyl dehydrogenase: lpdA (ACFSN5_03235).
- [Dihydrolipoyllysine-residue acetyltransferase] S-acetyldihydrolipoyllysine <=> Acetyl-CoA + Enzyme N6-(dihydrolipoyl)lysine. Acetyl-CoA + Enzyme N6-(dihydrolipoyl)lysine <=> CoA + [Dihydrolipoyllysine-residue acetyltransferase] S-acetyldihydrolipoyllysine (R02569, EC 2.3.1.12). Catalysed by pyruvate dehydrogenase E2 component (dihydrolipoyllysine-residue acetyltransferase): ACFSN5_03230.
